Valine, leucine and isoleucine degradation - Teleopsis dalmanni (Malaysian stalk-eyed fly)
KEGG pathway tda00280
Organism: Teleopsis dalmanni (Malaysian stalk-eyed fly) (Eukaryotes > Animals > Insects > Diptera)
The steps and any description are KEGG's general ones. This genome's genes are matched to them by orthology.
Class: Metabolism > Amino acid metabolism

## Leucine degradation, leucine => acetoacetate + acetyl-CoA (module M00036, complete in this genome)
Step 1: L-Leucine <=> 4-Methyl-2-oxopentanoate. L-Leucine + 2-Oxoglutarate <=> 4-Methyl-2-oxopentanoate + L-Glutamate (R01090, EC 2.6.1.42). Catalysed by branched-chain amino acid aminotransferase: 119664910, Bcat (119670985).
Step 2: 4-Methyl-2-oxopentanoate + Enzyme N6-(lipoyl)lysine => [Dihydrolipoyllysine-residue (2-methylpropanoyl)transferase] S-(3-methylbutanoyl)dihydrolipoyllysine. 4-Methyl-2-oxopentanoate + Thiamin diphosphate <=> 3-Methyl-1-hydroxybutyl-ThPP + CO2 (R07601, EC 1.2.4.4). Catalysed by 2-oxoisovalerate dehydrogenase E1 component subunit alpha: BckdhA (119678545); 2-oxoisovalerate dehydrogenase E1 component subunit beta: BckdhB (119688038). Then: 3-Methyl-1-hydroxybutyl-ThPP + Enzyme N6-(lipoyl)lysine <=> [Dihydrolipoyllysine-residue (2-methylpropanoyl)transferase] S-(3-methylbutanoyl)dihydrolipoyllysine + Thiamin diphosphate (R07602, EC 1.2.4.4). Catalysed by 2-oxoisovalerate dehydrogenase E1 component subunit alpha: BckdhA; 2-oxoisovalerate dehydrogenase E1 component subunit beta: BckdhB.
Step 3: [Dihydrolipoyllysine-residue (2-methylpropanoyl)transferase] S-(3-methylbutanoyl)dihydrolipoyllysine => 3-Methylbutanoyl-CoA + Enzyme N6-(dihydrolipoyl)lysine. 3-Methylbutanoyl-CoA + Enzyme N6-(dihydrolipoyl)lysine <=> CoA + [Dihydrolipoyllysine-residue (2-methylpropanoyl)transferase] S-(3-methylbutanoyl)dihydrolipoyllysine (R04097, EC 2.3.1.168). Catalysed by 2-oxoisovalerate dehydrogenase E2 component (dihydrolipoyl transacylase): 119667122, Dbct (119671539).
Step 4: Enzyme N6-(dihydrolipoyl)lysine => Enzyme N6-(lipoyl)lysine. Enzyme N6-(dihydrolipoyl)lysine + NAD+ <=> Enzyme N6-(lipoyl)lysine + NADH + H+ (R07618, EC 1.8.1.4). Catalysed by dihydrolipoyl dehydrogenase: 119668171, 119668234.
Step 5: From the product of step 3: 3-Methylbutanoyl-CoA => 3-Methylcrotonyl-CoA. 3-Methylbutanoyl-CoA + FAD <=> 3-Methylcrotonyl-CoA + FADH2 (R04095, EC 1.3.8.4, 1.3.8.7). Catalysed by acyl-CoA dehydrogenase: 119670846, Mcad (119677661); isovaleryl-CoA dehydrogenase: 119672173.
Step 6: 3-Methylcrotonyl-CoA => 3-Methylglutaconyl-CoA. ATP + 3-Methylcrotonyl-CoA + HCO3- <=> ADP + Orthophosphate + 3-Methylglutaconyl-CoA (R04138, EC 6.4.1.4). Catalysed by 3-methylcrotonyl-CoA carboxylase alpha subunit: Mccc1 (119678438); 3-methylcrotonyl-CoA carboxylase beta subunit: 119681644, Mccc2 (119681906).
Step 7: 3-Methylglutaconyl-CoA <=> (S)-3-Hydroxy-3-methylglutaryl-CoA. (S)-3-Hydroxy-3-methylglutaryl-CoA <=> 3-Methylglutaconyl-CoA + H2O (R02085, EC 4.2.1.18). Catalysed by methylglutaconyl-CoA hydratase: 119679711.
Step 8: (S)-3-Hydroxy-3-methylglutaryl-CoA => Acetoacetate. (S)-3-Hydroxy-3-methylglutaryl-CoA <=> Acetyl-CoA + Acetoacetate (R01360, EC 4.1.3.4). Catalysed by hydroxymethylglutaryl-CoA lyase: 119687588.

## Further reactions
3-Methyl-2-oxobutanoic acid + Thiamin diphosphate => 2-Methyl-1-hydroxypropyl-ThPP. 3-Methyl-2-oxobutanoic acid + Thiamin diphosphate <=> 2-Methyl-1-hydroxypropyl-ThPP + CO2 (R07599, EC 1.2.4.4). Catalysed by 2-oxoisovalerate dehydrogenase E1 component subunit alpha: BckdhA; 2-oxoisovalerate dehydrogenase E1 component subunit beta: BckdhB.
2-Methyl-1-hydroxypropyl-ThPP + Enzyme N6-(lipoyl)lysine <=> [Dihydrolipoyllysine-residue (2-methylpropanoyl)transferase] S-(2-methylpropanoyl)dihydrolipoyllysine + Thiamin diphosphate (R07600, EC 1.2.4.4). Catalysed by 2-oxoisovalerate dehydrogenase E1 component subunit alpha: BckdhA; 2-oxoisovalerate dehydrogenase E1 component subunit beta: BckdhB.
(S)-3-Methyl-2-oxopentanoic acid + Thiamin diphosphate => 2-Methyl-1-hydroxybutyl-ThPP. (S)-3-Methyl-2-oxopentanoic acid + Thiamin diphosphate <=> 2-Methyl-1-hydroxybutyl-ThPP + CO2 (R07603, EC 1.2.4.4). Catalysed by 2-oxoisovalerate dehydrogenase E1 component subunit alpha: BckdhA; 2-oxoisovalerate dehydrogenase E1 component subunit beta: BckdhB.
Enzyme N6-(lipoyl)lysine + 2-Methyl-1-hydroxybutyl-ThPP => [Dihydrolipoyllysine-residue (2-methylpropanoyl)transferase] S-(2-methylbutanoyl)dihydrolipoyllysine + Thiamin diphosphate. 2-Methyl-1-hydroxybutyl-ThPP + Enzyme N6-(lipoyl)lysine <=> [Dihydrolipoyllysine-residue (2-methylpropanoyl)transferase] S-(2-methylbutanoyl)dihydrolipoyllysine + Thiamin diphosphate (R07604, EC 1.2.4.4). Catalysed by 2-oxoisovalerate dehydrogenase E1 component subunit alpha: BckdhA; 2-oxoisovalerate dehydrogenase E1 component subunit beta: BckdhB.
[Dihydrolipoyllysine-residue (2-methylpropanoyl)transferase] S-(2-methylbutanoyl)dihydrolipoyllysine => (S)-2-Methylbutanoyl-CoA + Enzyme N6-(dihydrolipoyl)lysine. (S)-2-Methylbutanoyl-CoA + Enzyme N6-(dihydrolipoyl)lysine <=> CoA + [Dihydrolipoyllysine-residue (2-methylpropanoyl)transferase] S-(2-methylbutanoyl)dihydrolipoyllysine (R03174, EC 2.3.1.168). Catalysed by 2-oxoisovalerate dehydrogenase E2 component (dihydrolipoyl transacylase): 119667122, Dbct.
(S)-2-Methylbutanoyl-CoA => 2-Methylbut-2-enoyl-CoA. (S)-2-Methylbutanoyl-CoA + Acceptor <=> 2-Methylbut-2-enoyl-CoA + Reduced acceptor (R03172, EC 1.3.8.1, 1.3.8.5, 1.3.8.7). Catalysed by butyryl-CoA dehydrogenase: 119663168, 119664942, 119665022, 119677253, 119682762, 119685838, 119690049; acyl-CoA dehydrogenase: 119670846, Mcad; short-chain 2-methylacyl-CoA dehydrogenase: 119669255, 119669866, 119670213, 119670214.
2-Methylbut-2-enoyl-CoA => (2S,3S)-3-Hydroxy-2-methylbutanoyl-CoA. (2S,3S)-3-Hydroxy-2-methylbutanoyl-CoA <=> 2-Methylbut-2-enoyl-CoA + H2O (R04204, EC 4.2.1.17). Catalysed by enoyl-CoA hydratase: 119667479, 119683601, 119684321; enoyl-CoA hydratase / long-chain 3-hydroxyacyl-CoA dehydrogenase: Mtpalpha (119672112).
(2S,3S)-3-Hydroxy-2-methylbutanoyl-CoA <=> 2-Methylacetoacetyl-CoA. (2S,3S)-3-Hydroxy-2-methylbutanoyl-CoA + NAD+ <=> 2-Methylacetoacetyl-CoA + NADH + H+ (R04203, EC 1.1.1.178, 1.1.1.35). Catalysed by 3-hydroxyacyl-CoA dehydrogenase / 3-hydroxy-2-methylbutyryl-CoA dehydrogenase: scu (119670822).
2-Methylacetoacetyl-CoA => Propanoyl-CoA + Acetyl-CoA. Propanoyl-CoA + Acetyl-CoA <=> CoA + 2-Methylacetoacetyl-CoA (R00927, EC 2.3.1.16). Catalysed by acetyl-CoA acyltransferase 2: yip2 (119689268); acetyl-CoA acyltransferase: 119679380, Mtpbeta (119679406).
Acetyl-CoA <=> Acetoacetyl-CoA. 2 Acetyl-CoA <=> CoA + Acetoacetyl-CoA (R00238, EC 2.3.1.16, 2.3.1.9). Catalysed by acetyl-CoA C-acetyltransferase: Acat1 (119671519), Acat2 (119671826); acetyl-CoA acyltransferase 2: yip2; acetyl-CoA acyltransferase: 119679380, Mtpbeta.
Acetyl-CoA + Acetoacetyl-CoA => (S)-3-Hydroxy-3-methylglutaryl-CoA. (S)-3-Hydroxy-3-methylglutaryl-CoA + CoA <=> Acetyl-CoA + H2O + Acetoacetyl-CoA (R01978, EC 2.3.3.10). Catalysed by hydroxymethylglutaryl-CoA synthase: 119681695, 119681937.
[Dihydrolipoyllysine-residue (2-methylpropanoyl)transferase] S-(2-methylpropanoyl)dihydrolipoyllysine => 2-Methylpropanoyl-CoA + Enzyme N6-(dihydrolipoyl)lysine. 2-Methylpropanoyl-CoA + Enzyme N6-(dihydrolipoyl)lysine <=> CoA + [Dihydrolipoyllysine-residue (2-methylpropanoyl)transferase] S-(2-methylpropanoyl)dihydrolipoyllysine (R02662, EC 2.3.1.168). Catalysed by 2-oxoisovalerate dehydrogenase E2 component (dihydrolipoyl transacylase): 119667122, Dbct.
2-Methylpropanoyl-CoA => 2-Methylprop-2-enoyl-CoA. 2-Methylpropanoyl-CoA + Acceptor <=> 2-Methylprop-2-enoyl-CoA + Reduced acceptor (R02661, EC 1.3.8.1, 1.3.8.5, 1.3.8.7). Catalysed by butyryl-CoA dehydrogenase: 119663168, 119664942, 119665022, 119677253, 119682762, 119685838, 119690049; acyl-CoA dehydrogenase: 119670846, Mcad; short-chain 2-methylacyl-CoA dehydrogenase: 119669255, 119669866, 119670213, 119670214.
2-Methylprop-2-enoyl-CoA => (S)-3-Hydroxyisobutyryl-CoA. 2-Methylprop-2-enoyl-CoA + H2O <=> (S)-3-Hydroxyisobutyryl-CoA (R04224, EC 4.2.1.17). Catalysed by enoyl-CoA hydratase: 119667479, 119683601, 119684321; enoyl-CoA hydratase / long-chain 3-hydroxyacyl-CoA dehydrogenase: Mtpalpha.
(S)-3-Hydroxyisobutyryl-CoA => (S)-3-Hydroxyisobutyrate. (S)-3-Hydroxyisobutyryl-CoA + H2O <=> CoA + (S)-3-Hydroxyisobutyrate (R05064, EC 3.1.2.4). Catalysed by 3-hydroxyisobutyryl-CoA hydrolase: 119676134, Hibch (119678657).
(S)-3-Hydroxyisobutyrate <=> (S)-Methylmalonate semialdehyde. (S)-3-Hydroxyisobutyrate + NAD+ <=> (S)-Methylmalonate semialdehyde + NADH + H+ (R05066, EC 1.1.1.31). Catalysed by 3-hydroxyisobutyrate/3-hydroxypropionate dehydrogenase: 119662924, 119682817, 119683689.
(S)-Methylmalonate semialdehyde => Methylmalonate. (S)-Methylmalonate semialdehyde + NAD+ + H2O <=> Methylmalonate + NADH + H+ (R03869, EC 1.2.1.3). Catalysed by aldehyde dehydrogenase (NAD+): 119676470, 119681506, 119682048, 119685398, 119685399; aldehyde dehydrogenase family 7 member A1: Aldh7A1 (119668500), 119688834.
Methylmalonate => (R)-Methylmalonyl-CoA. Methylmalonate + CoA + ATP <=> (R)-Methylmalonyl-CoA + AMP + Diphosphate (R03383, EC 6.2.1.-). Catalysed by malonyl-CoA/methylmalonyl-CoA synthetase: Acsf3 (119688022).
3-Methylcrotonyl-CoA <=> 3-Hydroxyisovaleryl-CoA. 3-Hydroxyisovaleryl-CoA <=> 3-Methylcrotonyl-CoA + H2O (R04137, EC 4.2.1.17). Catalysed by enoyl-CoA hydratase: 119667479, 119683601, 119684321; enoyl-CoA hydratase / long-chain 3-hydroxyacyl-CoA dehydrogenase: Mtpalpha.
Acetoacetate <=> Acetoacetyl-CoA. Succinyl-CoA + Acetoacetate <=> Succinate + Acetoacetyl-CoA (R00410, EC 2.8.3.5). Catalysed by 3-oxoacid CoA-transferase: SCOT (119667258).
L-Valine <=> 3-Methyl-2-oxobutanoic acid. L-Valine + 2-Oxoglutarate <=> 3-Methyl-2-oxobutanoic acid + L-Glutamate (R01214, EC 2.6.1.42). Catalysed by branched-chain amino acid aminotransferase: 119664910, Bcat.
(R)-3-Amino-2-methylpropanoate <=> 2-Methyl-3-oxopropanoate. (R)-3-Amino-2-methylpropanoate + Pyruvate <=> 2-Methyl-3-oxopropanoate + L-Alanine (R02050, EC 2.6.1.40). Catalysed by alanine-glyoxylate transaminase / (R)-3-amino-2-methylpropionate-pyruvate transaminase: 119670763, 119686213.
2-Methyl-3-oxopropanoate => Propanoyl-CoA. 2-Methyl-3-oxopropanoate + CoA + NAD+ <=> Propanoyl-CoA + CO2 + NADH + H+ (R00922, EC 1.2.1.27). Catalysed by malonate-semialdehyde dehydrogenase (acetylating) / methylmalonate-semialdehyde dehydrogenase: 119669738.
L-Isoleucine <=> (S)-3-Methyl-2-oxopentanoic acid. L-Isoleucine + 2-Oxoglutarate <=> (S)-3-Methyl-2-oxopentanoic acid + L-Glutamate (R02199, EC 2.6.1.42). Catalysed by branched-chain amino acid aminotransferase: 119664910, Bcat.
L-3-Aminoisobutanoate <=> (S)-Methylmalonate semialdehyde. L-3-Aminoisobutanoate + 2-Oxoglutarate <=> (S)-Methylmalonate semialdehyde + L-Glutamate (R04188, EC 2.6.1.22). Catalysed by 4-aminobutyrate aminotransferase / (S)-3-amino-2-methylpropionate transaminase: Gabat (119669950).

## Modules complete in this genome
Leucine degradation, leucine => acetoacetate + acetyl-CoA (M00036)
